A KEGG organism pathway
Organism: Neoasaia chiangmaiensis (Prokaryotes > Bacteria > Alphaproteobacteria > Neoasaia)
Projected from a reference pathway through KEGG orthologs, so not all of it need apply to this organism.

Reaction sequence 1:
1) Acetyl-[acyl-carrier protein] + Malonyl-[acyl-carrier protein] => Acetoacetyl-[acp]. Acetyl-[acyl-carrier protein] + Malonyl-[acyl-carrier protein] <=> Acetoacetyl-[acp] + CO2 + Acyl-carrier protein (R04355, EC 2.3.1.179, 2.3.1.41). Catalysed by 3-oxoacyl-[acyl-carrier-protein] synthase I: A0U93_00960; 3-oxoacyl-[acyl-carrier-protein] synthase II: A0U93_13735.
2) Acetoacetyl-[acp] <=> (3R)-3-Hydroxybutanoyl-[acyl-carrier protein]. (3R)-3-Hydroxybutanoyl-[acyl-carrier protein] + NADP+ <=> Acetoacetyl-[acp] + NADPH + H+ (R04533, EC 1.1.1.100). Catalysed by 3-oxoacyl-[acyl-carrier protein] reductase: A0U93_00275, fabG (A0U93_00975), A0U93_03565, A0U93_03975, A0U93_09380, A0U93_09555, A0U93_13725.
3) (3R)-3-Hydroxybutanoyl-[acyl-carrier protein] <=> But-2-enoyl-[acyl-carrier protein]. (3R)-3-Hydroxybutanoyl-[acyl-carrier protein] <=> But-2-enoyl-[acyl-carrier protein] + H2O (R04428, EC 4.2.1.59). Catalysed by 3-hydroxyacyl-[acyl-carrier-protein] dehydratase: A0U93_10855.
4) But-2-enoyl-[acyl-carrier protein] <=> Butyryl-[acp]. Butyryl-[acp] + NAD+ <=> But-2-enoyl-[acyl-carrier protein] + NADH + H+ (R04429, EC 1.3.1.9). Catalysed by enoyl-[acyl-carrier protein] reductase I: A0U93_04145; enoyl-[acyl-carrier protein] reductase II: A0U93_02685. Alternatively: Butyryl-[acp] + NADP+ <=> But-2-enoyl-[acyl-carrier protein] + NADPH + H+ (R04430, EC 1.3.1.10). Catalysed by enoyl-[acyl-carrier protein] reductase I: A0U93_04145.
5) Butyryl-[acp] + Malonyl-[acyl-carrier protein] => 3-Oxohexanoyl-[acp]. Butyryl-[acp] + Malonyl-[acyl-carrier protein] <=> 3-Oxohexanoyl-[acp] + CO2 + Acyl-carrier protein (R04952, EC 2.3.1.179, 2.3.1.41). Catalysed by 3-oxoacyl-[acyl-carrier-protein] synthase I: A0U93_00960; 3-oxoacyl-[acyl-carrier-protein] synthase II: A0U93_13735.
6) 3-Oxohexanoyl-[acp] <=> (3R)-3-Hydroxyhexanoyl-[acyl-carrier protein]. (3R)-3-Hydroxyhexanoyl-[acyl-carrier protein] + NADP+ <=> 3-Oxohexanoyl-[acp] + NADPH + H+ (R04953, EC 1.1.1.100). Catalysed by 3-oxoacyl-[acyl-carrier protein] reductase: A0U93_00275, fabG, A0U93_03565, A0U93_03975, A0U93_09380, A0U93_09555, A0U93_13725.
7) (3R)-3-Hydroxyhexanoyl-[acyl-carrier protein] <=> trans-Hex-2-enoyl-[acp]. (3R)-3-Hydroxyhexanoyl-[acyl-carrier protein] <=> trans-Hex-2-enoyl-[acp] + H2O (R04954, EC 4.2.1.59). Catalysed by 3-hydroxyacyl-[acyl-carrier-protein] dehydratase: A0U93_10855.
8) trans-Hex-2-enoyl-[acp] <=> Hexanoyl-[acp]. Hexanoyl-[acp] + NAD+ <=> trans-Hex-2-enoyl-[acp] + NADH + H+ (R04955, EC 1.3.1.9). Catalysed by enoyl-[acyl-carrier protein] reductase I: A0U93_04145; enoyl-[acyl-carrier protein] reductase II: A0U93_02685. Alternatively: Hexanoyl-[acp] + NADP+ <=> trans-Hex-2-enoyl-[acp] + NADPH + H+ (R04956, EC 1.3.1.10). Catalysed by enoyl-[acyl-carrier protein] reductase I: A0U93_04145.
9) Hexanoyl-[acp] + Malonyl-[acyl-carrier protein] => 3-Oxooctanoyl-[acp]. Hexanoyl-[acp] + Malonyl-[acyl-carrier protein] <=> 3-Oxooctanoyl-[acp] + CO2 + Acyl-carrier protein (R04957, EC 2.3.1.179, 2.3.1.41). Catalysed by 3-oxoacyl-[acyl-carrier-protein] synthase I: A0U93_00960; 3-oxoacyl-[acyl-carrier-protein] synthase II: A0U93_13735.
10) 3-Oxooctanoyl-[acp] <=> (3R)-3-Hydroxyoctanoyl-[acyl-carrier protein]. (3R)-3-Hydroxyoctanoyl-[acyl-carrier protein] + NADP+ <=> 3-Oxooctanoyl-[acp] + NADPH + H+ (R04536, EC 1.1.1.100). Catalysed by 3-oxoacyl-[acyl-carrier protein] reductase: A0U93_00275, fabG, A0U93_03565, A0U93_03975, A0U93_09380, A0U93_09555, A0U93_13725.
11) (3R)-3-Hydroxyoctanoyl-[acyl-carrier protein] <=> trans-Oct-2-enoyl-[acp]. (3R)-3-Hydroxyoctanoyl-[acyl-carrier protein] <=> trans-Oct-2-enoyl-[acp] + H2O (R04537, EC 4.2.1.59). Catalysed by 3-hydroxyacyl-[acyl-carrier-protein] dehydratase: A0U93_10855.
12) trans-Oct-2-enoyl-[acp] <=> Octanoyl-[acp]. Octanoyl-[acp] + NAD+ <=> trans-Oct-2-enoyl-[acp] + NADH + H+ (R04958, EC 1.3.1.9). Catalysed by enoyl-[acyl-carrier protein] reductase I: A0U93_04145; enoyl-[acyl-carrier protein] reductase II: A0U93_02685. Alternatively: Octanoyl-[acp] + NADP+ <=> trans-Oct-2-enoyl-[acp] + NADPH + H+ (R04959, EC 1.3.1.10). Catalysed by enoyl-[acyl-carrier protein] reductase I: A0U93_04145.
13) Octanoyl-[acp] + Malonyl-[acyl-carrier protein] => 3-Oxodecanoyl-[acp]. Octanoyl-[acp] + Malonyl-[acyl-carrier protein] <=> 3-Oxodecanoyl-[acp] + CO2 + Acyl-carrier protein (R04960, EC 2.3.1.179, 2.3.1.41). Catalysed by 3-oxoacyl-[acyl-carrier-protein] synthase I: A0U93_00960; 3-oxoacyl-[acyl-carrier-protein] synthase II: A0U93_13735.
14) 3-Oxodecanoyl-[acp] <=> (3R)-3-Hydroxydecanoyl-[acyl-carrier protein]. (3R)-3-Hydroxydecanoyl-[acyl-carrier protein] + NADP+ <=> 3-Oxodecanoyl-[acp] + NADPH (R04534, EC 1.1.1.100). Catalysed by 3-oxoacyl-[acyl-carrier protein] reductase: A0U93_00275, fabG, A0U93_03565, A0U93_03975, A0U93_09380, A0U93_09555, A0U93_13725.
15) (3R)-3-Hydroxydecanoyl-[acyl-carrier protein] <=> trans-Dec-2-enoyl-[acp]. (3R)-3-Hydroxydecanoyl-[acyl-carrier protein] <=> trans-Dec-2-enoyl-[acp] + H2O (R04535, EC 4.2.1.59). Catalysed by 3-hydroxyacyl-[acyl-carrier-protein] dehydratase: A0U93_10855.
16) trans-Dec-2-enoyl-[acp] <=> Decanoyl-[acp]. Decanoyl-[acp] + NAD+ <=> trans-Dec-2-enoyl-[acp] + NADH + H+ (R04961, EC 1.3.1.9). Catalysed by enoyl-[acyl-carrier protein] reductase I: A0U93_04145; enoyl-[acyl-carrier protein] reductase II: A0U93_02685. Alternatively: Decanoyl-[acp] + NADP+ <=> trans-Dec-2-enoyl-[acp] + NADPH + H+ (R04962, EC 1.3.1.10). Catalysed by enoyl-[acyl-carrier protein] reductase I: A0U93_04145.
17) Decanoyl-[acp] + Malonyl-[acyl-carrier protein] => 3-Oxododecanoyl-[acp]. Decanoyl-[acp] + Malonyl-[acyl-carrier protein] <=> 3-Oxododecanoyl-[acp] + CO2 + Acyl-carrier protein (R04963, EC 2.3.1.179, 2.3.1.41). Catalysed by 3-oxoacyl-[acyl-carrier-protein] synthase I: A0U93_00960; 3-oxoacyl-[acyl-carrier-protein] synthase II: A0U93_13735.
18) 3-Oxododecanoyl-[acp] <=> (3R)-3-Hydroxydodecanoyl-[acyl-carrier protein]. (3R)-3-Hydroxydodecanoyl-[acyl-carrier protein] + NADP+ <=> 3-Oxododecanoyl-[acp] + NADPH + H+ (R04964, EC 1.1.1.100). Catalysed by 3-oxoacyl-[acyl-carrier protein] reductase: A0U93_00275, fabG, A0U93_03565, A0U93_03975, A0U93_09380, A0U93_09555, A0U93_13725.
19) (3R)-3-Hydroxydodecanoyl-[acyl-carrier protein] <=> trans-Dodec-2-enoyl-[acp]. (3R)-3-Hydroxydodecanoyl-[acyl-carrier protein] <=> trans-Dodec-2-enoyl-[acp] + H2O (R04965, EC 4.2.1.59). Catalysed by 3-hydroxyacyl-[acyl-carrier-protein] dehydratase: A0U93_10855.
20) trans-Dodec-2-enoyl-[acp] <=> Dodecanoyl-[acyl-carrier protein]. Dodecanoyl-[acyl-carrier protein] + NAD+ <=> trans-Dodec-2-enoyl-[acp] + NADH + H+ (R04724, EC 1.3.1.9). Catalysed by enoyl-[acyl-carrier protein] reductase I: A0U93_04145; enoyl-[acyl-carrier protein] reductase II: A0U93_02685. Alternatively: Dodecanoyl-[acyl-carrier protein] + NADP+ <=> trans-Dodec-2-enoyl-[acp] + NADPH + H+ (R04725, EC 1.3.1.10). Catalysed by enoyl-[acyl-carrier protein] reductase I: A0U93_04145.
21) Dodecanoyl-[acyl-carrier protein] + Malonyl-[acyl-carrier protein] => 3-Oxotetradecanoyl-[acp]. Dodecanoyl-[acyl-carrier protein] + Malonyl-[acyl-carrier protein] <=> 3-Oxotetradecanoyl-[acp] + CO2 + Acyl-carrier protein (R04726, EC 2.3.1.179, 2.3.1.41). Catalysed by 3-oxoacyl-[acyl-carrier-protein] synthase I: A0U93_00960; 3-oxoacyl-[acyl-carrier-protein] synthase II: A0U93_13735.
22) 3-Oxotetradecanoyl-[acp] <=> (3R)-3-Hydroxytetradecanoyl-[acyl-carrier protein]. (3R)-3-Hydroxytetradecanoyl-[acyl-carrier protein] + NADP+ <=> 3-Oxotetradecanoyl-[acp] + NADPH + H+ (R04566, EC 1.1.1.100). Catalysed by 3-oxoacyl-[acyl-carrier protein] reductase: A0U93_00275, fabG, A0U93_03565, A0U93_03975, A0U93_09380, A0U93_09555, A0U93_13725.
23) (3R)-3-Hydroxytetradecanoyl-[acyl-carrier protein] <=> trans-Tetradec-2-enoyl-[acp]. (3R)-3-Hydroxytetradecanoyl-[acyl-carrier protein] <=> trans-Tetradec-2-enoyl-[acp] + H2O (R04568, EC 4.2.1.59). Catalysed by 3-hydroxyacyl-[acyl-carrier-protein] dehydratase: A0U93_10855.
24) trans-Tetradec-2-enoyl-[acp] <=> Tetradecanoyl-[acp]. Tetradecanoyl-[acp] + NAD+ <=> trans-Tetradec-2-enoyl-[acp] + NADH + H+ (R04966, EC 1.3.1.9). Catalysed by enoyl-[acyl-carrier protein] reductase I: A0U93_04145; enoyl-[acyl-carrier protein] reductase II: A0U93_02685. Alternatively: Tetradecanoyl-[acp] + NADP+ <=> trans-Tetradec-2-enoyl-[acp] + NADPH + H+ (R04967, EC 1.3.1.10). Catalysed by enoyl-[acyl-carrier protein] reductase I: A0U93_04145.
25) Tetradecanoyl-[acp] + Malonyl-[acyl-carrier protein] => 3-Oxohexadecanoyl-[acp]. Tetradecanoyl-[acp] + Malonyl-[acyl-carrier protein] <=> 3-Oxohexadecanoyl-[acp] + CO2 + Acyl-carrier protein (R04968, EC 2.3.1.179, 2.3.1.41). Catalysed by 3-oxoacyl-[acyl-carrier-protein] synthase I: A0U93_00960; 3-oxoacyl-[acyl-carrier-protein] synthase II: A0U93_13735.
26) 3-Oxohexadecanoyl-[acp] <=> (3R)-3-Hydroxypalmitoyl-[acyl-carrier protein]. (3R)-3-Hydroxypalmitoyl-[acyl-carrier protein] + NADP+ <=> 3-Oxohexadecanoyl-[acp] + NADPH + H+ (R04543, EC 1.1.1.100). Catalysed by 3-oxoacyl-[acyl-carrier protein] reductase: A0U93_00275, fabG, A0U93_03565, A0U93_03975, A0U93_09380, A0U93_09555, A0U93_13725.
27) (3R)-3-Hydroxypalmitoyl-[acyl-carrier protein] <=> trans-Hexadec-2-enoyl-[acp]. (3R)-3-Hydroxypalmitoyl-[acyl-carrier protein] <=> trans-Hexadec-2-enoyl-[acp] + H2O (R04544, EC 4.2.1.59). Catalysed by 3-hydroxyacyl-[acyl-carrier-protein] dehydratase: A0U93_10855.
28) trans-Hexadec-2-enoyl-[acp] <=> Hexadecanoyl-[acp]. Hexadecanoyl-[acp] + NAD+ <=> trans-Hexadec-2-enoyl-[acp] + NADH + H+ (R04969, EC 1.3.1.9). Catalysed by enoyl-[acyl-carrier protein] reductase I: A0U93_04145; enoyl-[acyl-carrier protein] reductase II: A0U93_02685. Alternatively: Hexadecanoyl-[acp] + NADP+ <=> trans-Hexadec-2-enoyl-[acp] + NADPH + H+ (R04970, EC 1.3.1.10). Catalysed by enoyl-[acyl-carrier protein] reductase I: A0U93_04145.

Reaction sequence 2 (genes listed for only part of it):
1) Acetyl-CoA <=> Malonyl-CoA. ATP + Acetyl-CoA + HCO3- <=> ADP + Orthophosphate + Malonyl-CoA (R00742, EC 6.4.1.2). Catalysed by acetyl-CoA carboxylase, biotin carboxylase subunit: A0U93_14690; acetyl-CoA carboxylase carboxyl transferase subunit alpha: A0U93_10720; acetyl-CoA carboxylase carboxyl transferase subunit beta: A0U93_08650; acetyl-CoA carboxylase biotin carboxyl carrier protein: A0U93_14685.
2) Malonyl-CoA => Malonyl-[acyl-carrier protein]. Malonyl-CoA + Acyl-carrier protein <=> CoA + Malonyl-[acyl-carrier protein] (R01626, EC 2.3.1.39). Catalysed by [acyl-carrier-protein] S-malonyltransferase: A0U93_13720.
3) From the substrate of step 1: Acetyl-CoA => Acetyl-[acyl-carrier protein]. Reaction R01624. No gene is listed for this step.
4) Acetyl-[acyl-carrier protein] + Malonyl-[acyl-carrier protein] => Acetoacetyl-[acp]. Reaction R04355 (A0U93_00960, A0U93_13735), as in step 1 of reaction sequence 1.
Alternative to steps 3-4: Acetyl-CoA + Malonyl-[acyl-carrier protein] => Acetoacetyl-[acp]. Acetyl-CoA + Malonyl-[acyl-carrier protein] <=> Acetoacetyl-[acp] + CoA + CO2 (R10707, EC 2.3.1.180). Catalysed by 3-oxoacyl-[acyl-carrier-protein] synthase III: A0U93_04280.

Further reactions:
Acyl-[acyl-carrier protein] + Malonyl-[acyl-carrier protein] => 3-Oxoacyl-[acyl-carrier protein]. Acyl-[acyl-carrier protein] + Malonyl-[acyl-carrier protein] <=> 3-Oxoacyl-[acyl-carrier protein] + CO2 + Acyl-carrier protein (R02768, EC 2.3.1.179, 2.3.1.41). Catalysed by 3-oxoacyl-[acyl-carrier-protein] synthase I: A0U93_00960; 3-oxoacyl-[acyl-carrier-protein] synthase II: A0U93_13735.
3-Oxoacyl-[acyl-carrier protein] <=> (3R)-3-Hydroxyacyl-[acyl-carrier protein]. (3R)-3-Hydroxyacyl-[acyl-carrier protein] + NADP+ <=> 3-Oxoacyl-[acyl-carrier protein] + NADPH + H+ (R02767, EC 1.1.1.100). Catalysed by 3-oxoacyl-[acyl-carrier protein] reductase: A0U93_00275, fabG, A0U93_03565, A0U93_03975, A0U93_09380, A0U93_09555, A0U93_13725.
(3R)-3-Hydroxyacyl-[acyl-carrier protein] <=> trans-2,3-Dehydroacyl-[acyl-carrier protein]. (3R)-3-Hydroxyacyl-[acyl-carrier protein] <=> trans-2,3-Dehydroacyl-[acyl-carrier protein] + H2O (R10208, EC 4.2.1.59). Catalysed by 3-hydroxyacyl-[acyl-carrier-protein] dehydratase: A0U93_10855.
trans-2,3-Dehydroacyl-[acyl-carrier protein] <=> Acyl-[acyl-carrier protein]. Acyl-[acyl-carrier protein] + NAD+ <=> trans-2,3-Dehydroacyl-[acyl-carrier protein] + NADH + H+ (R01403, EC 1.3.1.9). Catalysed by enoyl-[acyl-carrier protein] reductase I: A0U93_04145; enoyl-[acyl-carrier protein] reductase II: A0U93_02685.
trans-2,3-Dehydroacyl-[acyl-carrier protein] <=> Acyl-[acyl-carrier protein]. Acyl-[acyl-carrier protein] + NADP+ <=> trans-2,3-Dehydroacyl-[acyl-carrier protein] + NADPH + H+ (R01404, EC 1.3.1.10). Catalysed by enoyl-[acyl-carrier protein] reductase I: A0U93_04145.
Hexadecanoyl-[acp] + Malonyl-[acyl-carrier protein] => 3-Oxostearoyl-[acp]. Hexadecanoyl-[acp] + Malonyl-[acyl-carrier protein] <=> 3-Oxostearoyl-[acp] + Acyl-carrier protein + CO2 (R07762, EC 2.3.1.179, 2.3.1.41). Catalysed by 3-oxoacyl-[acyl-carrier-protein] synthase I: A0U93_00960; 3-oxoacyl-[acyl-carrier-protein] synthase II: A0U93_13735.
3-Oxostearoyl-[acp] <=> (3R)-3-Hydroxyoctadecanoyl-[acyl-carrier protein]. 3-Oxostearoyl-[acp] + NADPH + H+ <=> (3R)-3-Hydroxyoctadecanoyl-[acyl-carrier protein] + NADP+ (R07763, EC 1.1.1.100). Catalysed by 3-oxoacyl-[acyl-carrier protein] reductase: A0U93_00275, fabG, A0U93_03565, A0U93_03975, A0U93_09380, A0U93_09555, A0U93_13725.
(3R)-3-Hydroxyoctadecanoyl-[acyl-carrier protein] <=> (2E)-Octadecenoyl-[acp]. (3R)-3-Hydroxyoctadecanoyl-[acyl-carrier protein] <=> (2E)-Octadecenoyl-[acp] + H2O (R07764, EC 2.3.1.-, 4.2.1.-). Catalysed by 3-hydroxyacyl-[acyl-carrier-protein] dehydratase: A0U93_10855.
(2E)-Octadecenoyl-[acp] <=> Octadecanoyl-[acyl-carrier protein]. (2E)-Octadecenoyl-[acp] + NADH + H+ <=> Octadecanoyl-[acyl-carrier protein] + NAD+ (R07765, EC 1.3.1.9). Catalysed by enoyl-[acyl-carrier protein] reductase I: A0U93_04145; enoyl-[acyl-carrier protein] reductase II: A0U93_02685.

Other genes on the map:
A0U93_00935: acyl carrier protein [K02078]
A0U93_04425: hypothetical protein [K02078]
A0U93_13730: acyl carrier protein [K02078]
A0U93_15120: acyl carrier protein [K02078]

The pathway described above: Fatty acid biosynthesis - Neoasaia chiangmaiensis
KEGG pathway nch00061
Class: Metabolism > Lipid metabolism

Modules complete in this genome:
Fatty acid biosynthesis, initiation (M00082)
Fatty acid biosynthesis, elongation (M00083)
